One subsystem of EMBL GEMs Shewanella denitrificans OS217, a genome-scale metabolic model of Shewanella denitrificans OS217: 21 reactions and 21 genes.
The model file names no subsystems; reactions are grouped by the subsystem or pathway that their identifiers have in BiGG, VMH, KEGG or MetaCyc, so a group may be only a fragment of its pathway.

1. 3-deoxy-D-arabino-heptulosonate 7-phosphate synthetase, EC 2.5.1.54
   D-Erythrose 4-phosphate + H2O + Phosphoenolpyruvate → 2-Dehydro-3-deoxy-D-arabino-heptonate 7-phosphate + Phosphate  (cytosol)
   Genes: WP_011495077.1 or WP_011496450.1 or WP_011497179.1 or WP_011497328.1

2. 3-dehydroquinate synthase, EC 4.2.3.4
   2-Dehydro-3-deoxy-D-arabino-heptonate 7-phosphate → 3-Dehydroquinate + Phosphate  (cytosol)
   Genes: WP_011494725.1

3. 3-dehydroquinate dehydratase, irreversible, EC 4.2.1.10
   3-Dehydroquinate → 3-Dehydroshikimate + H2O  (cytosol)
   Genes: WP_011497706.1

4. Shikimate dehydrogenase, EC 1.1.1.282
   3-Dehydroshikimate + H+ + NADPH ⇌ NADP+ + Shikimate  (cytosol)
   Genes: WP_011494500.1

5. Shikimate kinase, EC 2.7.1.71
   ATP + Shikimate → ADP + H+ + Shikimate 5-phosphate  (cytosol)
   Genes: WP_011494724.1

6. 3-phosphoshikimate 1-carboxyvinyltransferase, EC 2.5.1.19
   Phosphoenolpyruvate + Shikimate 5-phosphate ⇌ 5-O-(1-Carboxyvinyl)-3-phosphoshikimate + Phosphate  (cytosol)
   Genes: WP_011496192.1

7. Chorismate synthase, EC 4.2.3.5
   5-O-(1-Carboxyvinyl)-3-phosphoshikimate → Chorismate + Phosphate  (cytosol)
   Genes: WP_011495980.1

8. Anthranilate synthase, EC 4.1.3.27
   Chorismate + L-Glutamine → Anthranilate + L-Glutamate + H+ + Pyruvate  (cytosol)
   Genes: (WP_011495081.1 and WP_011497617.1) or (WP_011496881.1 and WP_011496883.1)

9. Anthranilate phosphoribosyltransferase, EC 2.4.2.18
   Anthranilate + 5-Phospho-alpha-D-ribose 1-diphosphate → Diphosphate + N-(5-Phospho-D-ribosyl)anthranilate  (cytosol)
   Genes: WP_011496883.1

10. Phosphoribosylanthranilate isomerase (irreversible), EC 5.3.1.24
   N-(5-Phospho-D-ribosyl)anthranilate → 1-(2-Carboxyphenylamino)-1-deoxy-D-ribulose 5-phosphate  (cytosol)
   Genes: WP_011496884.1

11. Indole-3-glycerol-phosphate synthase, EC 4.1.1.48
   1-(2-Carboxyphenylamino)-1-deoxy-D-ribulose 5-phosphate + H+ → C'-(3-Indolyl)-glycerol 3-phosphate + CO2 + H2O  (cytosol)
   Genes: WP_011496884.1

12. Tryptophan synthase (indoleglycerol phosphate), EC 4.2.1.20
   C'-(3-Indolyl)-glycerol 3-phosphate + L-Serine → Glyceraldehyde 3-phosphate + H2O + L-Tryptophan  (cytosol)
   Genes: WP_011496885.1 and WP_011496886.1

13. Tryptophan synthase (indoleglycerol phosphate), EC 4.2.1.20
   C'-(3-Indolyl)-glycerol 3-phosphate → Glyceraldehyde 3-phosphate + Indole  (cytosol)
   Genes: WP_011496885.1 and WP_011496886.1

14. Tryptophan synthase (indole), EC 4.2.1.20
   Indole + L-Serine → H2O + L-Tryptophan  (cytosol)
   Genes: WP_011496885.1 and WP_011496886.1

15. Phenylalanine transaminase, EC 2.6.1.9
   2-Oxoglutarate + L-Phenylalanine ⇌ L-Glutamate + Phenylpyruvate  (cytosol)
   Genes: WP_011496110.1

16. Tyrosine transaminase, EC 2.6.1.1, 2.6.1.5, 2.6.1.57
   2-Oxoglutarate + L-Tyrosine ⇌ 3-(4-Hydroxyphenyl)pyruvate + L-Glutamate  (cytosol)
   Genes: WP_011496110.1

17. Indolepyruvate ferredoxin oxidoreductase (hydroxyphenylpyvurate)
   3-(4-Hydroxyphenyl)pyruvate + CoA + Ferredoxin (oxidized form 4:2) ⇌ CO2 + H+ + 4 Hydroxyphenylacetyl CoA C29H42N7O18P3S + Ferredoxin (reduced form 4:2)  (cytosol)

18. Chorismate mutase, EC 5.4.99.5
   Chorismate → Prephenate  (cytosol)
   Genes: WP_011495077.1 or WP_011497176.1 or WP_011497178.1

19. Prephenate dehydrogenase, EC 1.3.1.12
   NAD+ + Prephenate → 3-(4-Hydroxyphenyl)pyruvate + CO2 + NADH  (cytosol)
   Genes: WP_011497178.1

20. Prephenate dehydratase, EC 4.2.1.91
   H+ + Prephenate → CO2 + H2O + Phenylpyruvate  (cytosol)
   Genes: WP_011497176.1

21. Indole 3 pyruvate decarboxylase, EC 4.1.1.74
   H+ + Indolepyruvate ⇌ CO2 + Indole 3 acetaldehyde  (cytosol)
   Genes: WP_011495820.1

Subsystem: Tyrosine, Tryptophan, and Phenylalanine Metabolism